Tyrosine metabolism - Pyricularia grisea
KEGG pathway pgri00350
Organism: Pyricularia grisea (Eukaryotes > Fungi > Ascomycetes > Sordariomycetes)
Genes are placed on KEGG's reference pathway by orthology. The organism may not use every step.
Class: Metabolism > Amino acid metabolism

[Tyrosine degradation, tyrosine => homogentisate (module M00044, partly present)]
Step 1: L-Tyrosine <=> 3-(4-Hydroxyphenyl)pyruvate. L-Tyrosine + 2-Oxoglutarate <=> 3-(4-Hydroxyphenyl)pyruvate + L-Glutamate (R00734, EC 2.6.1.1, 2.6.1.5, 2.6.1.57, 2.6.1.9). Catalysed by histidinol-phosphate aminotransferase: PgNI_11484; aromatic amino acid aminotransferase I / 2-aminoadipate transaminase: PgNI_06329; aspartate aminotransferase, cytoplasmic: PgNI_06734, PgNI_01233; aspartate aminotransferase, mitochondrial: PgNI_00958.
Step 2: 3-(4-Hydroxyphenyl)pyruvate => Homogentisate. 3-(4-Hydroxyphenyl)pyruvate + Oxygen <=> Homogentisate + CO2 (R02521, EC 1.13.11.27). Catalysed by 4-hydroxyphenylpyruvate dioxygenase: PgNI_05754.
Step 3: Homogentisate => 4-Maleylacetoacetate. Homogentisate + Oxygen <=> 4-Maleylacetoacetate (R02519, EC 1.13.11.5). Catalysed by homogentisate 1,2-dioxygenase: PgNI_08922.
Step 4: 4-Maleylacetoacetate => 4-Fumarylacetoacetate. Reaction R03181. No gene is listed for this step.
Step 5: 4-Fumarylacetoacetate => Acetoacetate + Fumarate. Acetoacetate + Fumarate <=> 4-Fumarylacetoacetate + H2O (R01364, EC 3.7.1.2). Catalysed by fumarylacetoacetase: PgNI_07364, PgNI_09031.

[Further reactions]
* L-Tyrosine => 3,4-Dihydroxy-L-phenylalanine. L-Tyrosine + Oxygen <=> 3,4-Dihydroxy-L-phenylalanine + H2O (R00731, EC 1.14.18.1). Catalysed by tyrosinase: PgNI_05427, PgNI_06966, PgNI_08727, PgNI_00043, PgNI_00061, PgNI_11020, PgNI_11047, PgNI_11104, PgNI_12502, PgNI_01695, PgNI_02134, PgNI_02259, PgNI_02311, PgNI_02460, PgNI_02818, PgNI_03926.
* 3,4-Dihydroxyphenylacetate => Homovanillate. S-Adenosyl-L-methionine + 3,4-Dihydroxyphenylacetate <=> S-Adenosyl-L-homocysteine + Homovanillate (R03304, EC 2.1.1.6). Catalysed by catechol O-methyltransferase: PgNI_11507.
* 5,6-Dihydroxyindole => Indole-5,6-quinone. 2 5,6-Dihydroxyindole + Oxygen <=> 2 Indole-5,6-quinone + 2 H2O (R04884, EC 1.14.18.1). Catalysed by tyrosinase: PgNI_05427, PgNI_06966, PgNI_08727, PgNI_00043, PgNI_00061, PgNI_11020, PgNI_11047, PgNI_11104, PgNI_12502, PgNI_01695, PgNI_02134, PgNI_02259, PgNI_02311, PgNI_02460, PgNI_02818, PgNI_03926.
* Tyramine => 4-Hydroxyphenylacetaldehyde. Tyramine + H2O + Oxygen <=> 4-Hydroxyphenylacetaldehyde + Ammonia + Hydrogen peroxide (R02382, EC 1.4.3.21, 1.4.3.4). Catalysed by monoamine oxidase: PgNI_06706, PgNI_02817; primary-amine oxidase: PgNI_05123, PgNI_10728, PgNI_11109, PgNI_00727, PgNI_02189, PgNI_02256.
* 2,5-Dihydroxybenzoate => Maleylpyruvate. 2,5-Dihydroxybenzoate + Oxygen <=> Maleylpyruvate (R02656, EC 1.13.11.4). Catalysed by gentisate 1,2-dioxygenase: PgNI_11291, PgNI_02148.
* 3-Fumarylpyruvate => Pyruvate + Fumarate. 3-Fumarylpyruvate + H2O <=> Fumarate + Pyruvate (R01085, EC 3.7.1.5). Catalysed by acylpyruvate hydrolase: PgNI_08791.
* L-Tyrosine => Dopaquinone. 3,4-Dihydroxy-L-phenylalanine + L-Tyrosine + Oxygen <=> Dopaquinone + 3,4-Dihydroxy-L-phenylalanine + H2O (R02078, EC 1.14.18.1). Catalysed by tyrosinase: PgNI_05427, PgNI_06966, PgNI_08727, PgNI_00043, PgNI_00061, PgNI_11020, PgNI_11047, PgNI_11104, PgNI_12502, PgNI_01695, PgNI_02134, PgNI_02259, PgNI_02311, PgNI_02460, PgNI_02818, PgNI_03926.
* 2,4-Dihydroxyhept-2-enedioate => Succinate semialdehyde. Succinate semialdehyde + Pyruvate <=> 2,4-Dihydroxyhept-2-enedioate (R01647, EC 4.1.2.52). Catalysed by 4-hydroxy-2-oxoheptanedioate aldolase: PgNI_04183.
* Succinate semialdehyde => Succinate. Succinate semialdehyde + NAD+ + H2O <=> Succinate + NADH + H+ (R00713, EC 1.2.1.16). Catalysed by succinate-semialdehyde dehydrogenase / glutarate-semialdehyde dehydrogenase: PgNI_11149, PgNI_04326.
* Succinate semialdehyde => Succinate. Succinate semialdehyde + NADP+ + H2O <=> Succinate + NADPH + H+ (R00714, EC 1.2.1.16, 1.2.1.79). Catalysed by succinate-semialdehyde dehydrogenase / glutarate-semialdehyde dehydrogenase: PgNI_11149, PgNI_04326.
* Dopamine => 3,4-Dihydroxyphenylacetaldehyde. Dopamine + H2O + Oxygen <=> 3,4-Dihydroxyphenylacetaldehyde + Ammonia + Hydrogen peroxide (R04300, EC 1.4.3.21, 1.4.3.4). Catalysed by monoamine oxidase: PgNI_06706, PgNI_02817; primary-amine oxidase: PgNI_05123, PgNI_10728, PgNI_11109, PgNI_00727, PgNI_02189, PgNI_02256.
* Dopamine => 3-Methoxytyramine. S-Adenosyl-L-methionine + Dopamine <=> S-Adenosyl-L-homocysteine + 3-Methoxytyramine (R04301, EC 2.1.1.6). Catalysed by catechol O-methyltransferase: PgNI_11507.
* 3-Methoxytyramine => 3-Methoxy-4-hydroxyphenylacetaldehyde. 3-Methoxytyramine + H2O + Oxygen <=> 3-Methoxy-4-hydroxyphenylacetaldehyde + Hydrogen peroxide + Ammonia (R04890, EC 1.4.3.4). Catalysed by monoamine oxidase: PgNI_06706, PgNI_02817.
* L-Noradrenaline => 3,4-Dihydroxymandelaldehyde. L-Noradrenaline + H2O + Oxygen <=> 3,4-Dihydroxymandelaldehyde + Ammonia + Hydrogen peroxide (R02532, EC 1.4.3.4). Catalysed by monoamine oxidase: PgNI_06706, PgNI_02817.
* 3,4-Dihydroxymandelate <=> 3-Methoxy-4-hydroxymandelate. S-Adenosyl-L-methionine + 3,4-Dihydroxymandelate <=> S-Adenosyl-L-homocysteine + 3-Methoxy-4-hydroxymandelate (R04887, EC 2.1.1.6). Catalysed by catechol O-methyltransferase: PgNI_11507.
* L-Noradrenaline => L-Normetanephrine. S-Adenosyl-L-methionine + L-Noradrenaline <=> S-Adenosyl-L-homocysteine + L-Normetanephrine (R02534, EC 2.1.1.6). Catalysed by catechol O-methyltransferase: PgNI_11507.
* L-Normetanephrine => 3-Methoxy-4-hydroxyphenylglycolaldehyde. L-Normetanephrine + H2O + Oxygen <=> 3-Methoxy-4-hydroxyphenylglycolaldehyde + Ammonia + Hydrogen peroxide (R04893, EC 1.4.3.4). Catalysed by monoamine oxidase: PgNI_06706, PgNI_02817.
* L-Adrenaline => 3,4-Dihydroxymandelaldehyde. L-Adrenaline + H2O + Oxygen <=> 3,4-Dihydroxymandelaldehyde + Methylamine + Hydrogen peroxide (R02919, EC 1.4.3.4). Catalysed by monoamine oxidase: PgNI_06706, PgNI_02817.
* L-Adrenaline => L-Metanephrine. S-Adenosyl-L-methionine + L-Adrenaline <=> S-Adenosyl-L-homocysteine + L-Metanephrine (R02920, EC 2.1.1.6). Catalysed by catechol O-methyltransferase: PgNI_11507.
* L-Metanephrine => 3-Methoxy-4-hydroxyphenylglycolaldehyde. L-Metanephrine + H2O + Oxygen <=> 3-Methoxy-4-hydroxyphenylglycolaldehyde + Hydrogen peroxide + Methylamine (R04894, EC 1.4.3.4). Catalysed by monoamine oxidase: PgNI_06706, PgNI_02817.
* 3,4-Dihydroxyphenylethyleneglycol <=> 3,4-Dihydroxymandelaldehyde. 3,4-Dihydroxyphenylethyleneglycol + NAD+ <=> 3,4-Dihydroxymandelaldehyde + NADH + H+ (R04880, EC 1.1.1.1). Catalysed by S-(hydroxymethyl)glutathione dehydrogenase / alcohol dehydrogenase: PgNI_01873; alcohol dehydrogenase, propanol-preferring: PgNI_07057, PgNI_11179, PgNI_11544.
* 3,4-Dihydroxyphenylethyleneglycol => 3-Methoxy-4-hydroxyphenylethyleneglycol. S-Adenosyl-L-methionine + 3,4-Dihydroxyphenylethyleneglycol <=> S-Adenosyl-L-homocysteine + 3-Methoxy-4-hydroxyphenylethyleneglycol (R04881, EC 2.1.1.6). Catalysed by catechol O-methyltransferase: PgNI_11507.
